L-valine biosynthesis in Cohnella candida

Class: Amino-acid biosynthesis. Proteins placed by automatic annotation (unreviewed entries).

Sub-pathway: L-valine from pyruvate
Step 1 of 4: acetolactate synthase (EC 2.2.1.6). Genes: ilvB (EAV92_14220, A0A3G3JZE8), ilvN (EAV92_14215, A0A3G3JZG7), ilvN (EAV92_16965, A0A3G3K0X3), ilvB (EAV92_16960, A0A3G3K0Z8)
  2 pyruvate + H(+) = (2S)-2-acetolactate + CO2 [RHEA:25249]
Step 2 of 4: ketol-acid reductoisomerase (NADP(+)) (EC 1.1.1.86); ketol-acid reductoisomerase [NAD(P)(+)] (EC 1.1.1.383). Genes: ilvC (EAV92_14210, A0A3G3JZN7)
  (2R)-2,3-dihydroxy-3-methylbutanoate + NADP(+) = (2S)-2-acetolactate + NADPH + H(+) [RHEA:22068]
  (2R,3R)-2,3-dihydroxy-3-methylpentanoate + NADP(+) = (S)-2-ethyl-2-hydroxy-3-oxobutanoate + NADPH + H(+) [RHEA:13493]
Step 3 of 4: dihydroxy-acid dehydratase (EC 4.2.1.9). Genes: ilvD (EAV92_03300, A0A3G3K4M2)
  (2R,3R)-2,3-dihydroxy-3-methylpentanoate = (S)-3-methyl-2-oxopentanoate + H2O [RHEA:27694]
  (2R)-2,3-dihydroxy-3-methylbutanoate = 3-methyl-2-oxobutanoate + H2O [RHEA:24809]
Step 4 of 4: branched-chain-amino-acid transaminase (EC 2.6.1.42). Genes: ilvE (EAV92_11815, A0A3G3JYC4)
  L-valine + 2-oxoglutarate = 3-methyl-2-oxobutanoate + L-glutamate [RHEA:24813]
  L-isoleucine + 2-oxoglutarate = (S)-3-methyl-2-oxopentanoate + L-glutamate [RHEA:24801]
  L-leucine + 2-oxoglutarate = 4-methyl-2-oxopentanoate + L-glutamate [RHEA:18321]
